Pathway: Ribosome - Thermotoga petrophila RKU-10
KEGG pathway tnp03010
Organism: Thermotoga petrophila RKU-10 (Prokaryotes > Bacteria > Thermotogota > Thermotoga)
Derived from the reference map by orthology, which does not show that the pathway is active here.
Class: Genetic Information Processing > Translation

Genes:
Tnap_R0019: 16S ribosomal RNA [K01977]
Tnap_R0022: 23S ribosomal RNA [K01980]
Tnap_R0023: 5S ribosomal RNA [K01985]
Tnap_0560: ribosomal protein S2 [K02967]
Tnap_1315: ribosomal protein S3 [K02982]
Tnap_1336: ribosomal protein S4 [K02986]
Tnap_1326: ribosomal protein S5 [K02988]
Tnap_0385: ribosomal protein S6 [K02990]
Tnap_1305: ribosomal protein S7 [K02992]
Tnap_1323: ribosomal protein S8 [K02994]
Tnap_1358: ribosomal protein S9 [K02996]
Tnap_1308: ribosomal protein S10 [K02946]
Tnap_1335: 30S ribosomal protein S11 [K02948]
Tnap_1304: ribosomal protein S12 [K02950]
Tnap_1334: 30S ribosomal protein S13 [K02952]
Tnap_1322: ribosomal protein S14 [K02954]
Tnap_1459: ribosomal protein S15 [K02956]
Tnap_1242: ribosomal protein S16 [K02959]
Tnap_1318: 30S ribosomal protein S17 [K02961]
Tnap_0387: ribosomal protein S18 [K02963]
Tnap_1313: ribosomal protein S19 [K02965]
Tnap_1149: ribosomal protein S20 [K02968]
Tnap_0237: ribosomal protein L1 [K02863]
Tnap_1312: ribosomal protein L2 [K02886]
Tnap_1309: 50S ribosomal protein L3 [K02906]
Tnap_1310: ribosomal protein L4/L1e [K02926]
Tnap_1321: ribosomal protein L5 [K02931]
Tnap_1324: ribosomal protein L6 [K02933]
Tnap_0064: ribosomal protein L9 [K02939]
Tnap_0238: ribosomal protein L10 [K02864]
Tnap_0236: ribosomal protein L11 [K02867]
Tnap_0239: ribosomal protein L7/L12 [K02935]
Tnap_1357: ribosomal protein L13 [K02871]
Tnap_1319: ribosomal protein L14 [K02874]
Tnap_1328: ribosomal protein L15 [K02876]
Tnap_1316: ribosomal protein L16 [K02878]
Tnap_1338: ribosomal protein L17 [K02879]
Tnap_1325: ribosomal protein L18 [K02881]
Tnap_1237: ribosomal protein L19 [K02884]
Tnap_1216: ribosomal protein L20 [K02887]
Tnap_1353: ribosomal protein L21 [K02888]
Tnap_1314: ribosomal protein L22 [K02890]
Tnap_1311: Ribosomal protein L25/L23 [K02892]
Tnap_1320: ribosomal protein L24 [K02895]
Tnap_1179: ribosomal 5S rRNA E-loop binding protein Ctc/L25/TL5 [K02897]
Tnap_1355: ribosomal protein L27 [K02899]
Tnap_0885: ribosomal protein L28 [K02902]
Tnap_1317: ribosomal protein L29 [K02904]
Tnap_1327: ribosomal protein L30 [K02907]
Tnap_1122: ribosomal protein L31 [K02909]
Tnap_0780: ribosomal protein L32 [K02911]
Tnap_0233: ribosomal protein L33 [K02913]
Tnap_1347: ribosomal protein L34 [K02914]
Tnap_1217: ribosomal protein L35 [K02916]
Tnap_1333: ribosomal protein L36 [K02919]
